# Multi-process regulation > SnRK1-kinase regulatory system > SnRK1-interacting factor (FLZ)

Organism: Daucus carota
Source: MapMan bin assignment (PLAZA 5.0)

Genes assigned to this bin (17):
- DCAR_014242
- DCAR_004463
- DCAR_002721
- DCAR_008709
- DCAR_008309
- DCAR_002382
- DCAR_024769
- DCAR_029508
- DCAR_009045
- DCAR_027057
- DCAR_002476
- DCAR_012496
- DCAR_002716
- DCAR_030510
- DCAR_030647
- DCAR_005861
- DCAR_020463

Identifier: 27.3.3
Parent bin: Multi-process regulation > SnRK1-kinase regulatory system
